S-adenosyl-L-methionine biosynthesis in Lipomyces starkeyi NRRL Y-11557

Class: Amino-acid biosynthesis. Proteins placed by automatic annotation (unreviewed entries).

Sub-pathway: S-adenosyl-L-methionine from L-methionine
Step 1 of 1: methionine adenosyltransferase (EC 2.5.1.6). Genes: LIPSTDRAFT_328593 (A0A1E3Q1Y7)
  L-methionine + ATP + H2O = S-adenosyl-L-methionine + phosphate + diphosphate [RHEA:21080]

Not placed at a step:
Other members. Genes: LIPSTDRAFT_4739 (A0A1E3Q1H3)
